Coenzyme A biosynthesis in Pseudomonas leptonychotis

Class: Cofactor biosynthesis. Proteins placed by automatic annotation (unreviewed entries).

Sub-pathway: CoA from (R)-pantothenate
Step 1 of 5: pantothenate kinase (EC 2.7.1.33). Genes: coaX (D8779_16720, A0A4T1ZWR8)
  (R)-pantothenate + ATP = (R)-4'-phosphopantothenate + ADP + H(+) [RHEA:16373]
Step 3 of 5: phosphopantothenoylcysteine decarboxylase (EC 4.1.1.36); phosphopantothenate--cysteine ligase (CTP) (EC 6.3.2.5). Genes: coaBC (D8779_06375, A0A4T2A521)
  N-[(R)-4-phosphopantothenoyl]-L-cysteine + H(+) = (R)-4'-phosphopantetheine + CO2 [RHEA:16793]
  (R)-4'-phosphopantothenate + L-cysteine + CTP = N-[(R)-4-phosphopantothenoyl]-L-cysteine + CMP + diphosphate + H(+) [RHEA:19397]
Step 4 of 5: pantetheine-phosphate adenylyltransferase (EC 2.7.7.3). Genes: coaD (D8779_05615, A0A4T2A309)
  (R)-4'-phosphopantetheine + ATP + H(+) = 3'-dephospho-CoA + diphosphate [RHEA:19801]
Step 5 of 5: dephospho-CoA kinase (EC 2.7.1.24). Genes: coaE (D8779_03800, A0A4T1ZYZ5)
  3'-dephospho-CoA + ATP = ADP + CoA + H(+) [RHEA:18245]
